17p13.3 (YWHAE) copy number variation
Organism: Danio rerio. WikiPathways WP5376.
This pathway was inferred from Homo sapiens pathway WP5376.gpml (WP5376_r140825) with a 92.0% conversion rate.
Classified as: disease pathway; Miller-Dieker lissencephaly syndrome

The 17p13.3 deletion or duplication ranging from chr17:1250000 to chr17:1300000, affects YWHAE gene. The YWHAE gene plays a role in a lot of different processes and is closely related to many diseases.

Interactions (the order is not curated; it follows the arrows of the diagram):
1. ywhae1 binds ndel1b {P} (PMID 12796778, 31901078)
2. ywhae1 binds ywhae1 (PMID 26172220)
3. ywhae1 binds ywhae1:ywhag1 complex (PMID 26172220)
4. ywhae1 binds ywhae1:ywhah complex (PMID 26172220)
5. ywhae1 binds ywhae1:ywhaqa complex (PMID 26172220)
6. ywhae1 binds ywhae1:YWHAZ complex (PMID 26172220)
7. ywhae1 -| [Apoptosis] (PMID 31001932, 34107979)
8. ywhae1 binds disc1 (PMID 18658164, 21195721)
9. ndel1b {P} -> ndel1b (catalysed by PPP2CA (ppp2cab) (itself inhibited by ywhae1); PMID 35053800)
10. ndel1b {P} binds disc1 (PMID 18658164, 21195721)
11. ndel1b {P} binds dync1h1 (PMID 20688183)
12. ndel1b {P} binds pafah1b1a (PMID 35053800)
13. ndel1b => ndel1b {P} (catalysed by cdk5; PMID 12796778, 31901078)
14. disc1 binds ndel1b {P} (PMID 29103808)
15. dync1h1 -> promote dynein motor function (PMID 20688183)
16. promote dynein motor function -> nuclear movement and migration (during neuronal development) (PMID 11274050)
17. pafah1b1a binds Cytoplasmic dynein complex (PMID 11274050, 35053800)
18. Cytoplasmic dynein complex binds dctn1a:dctn2:dctn3:dctn4:dctn5:DCTN6 complex (PMID 11274050, 35053800)
19. dctn1a:dctn2:dctn3:dctn4:dctn5:DCTN6 complex -> Microtubule mediated migration (PMID 11274050, 35053800)
20. ywhae1:ywhag1 complex binds th (PMID 26172220, 24947669)
21. ywhae1:ywhah complex binds th (PMID 26172220, 24947669)
22. ywhae1:ywhaqa complex binds th (PMID 26172220, 24947669)
23. ywhae1:YWHAZ complex binds th (PMID 26172220, 24947669)
24. ywhae1:ywhaba complex binds th (PMID 26172220, 24947669)
25. Tyrosine => L-Dopa (catalysed by th; PMID 31906250, 35456994)
26. L-Dopa => Dopamine (catalysed by ddc; PMID 31906250, 35456994)
27. Dopamine => Noradrenaline (catalysed by dbh; PMID 5135722, 26172220)

Genes and proteins (21): dbh, ndel1b, ywhae1, ywhaba, cdk5, ddc, pafah1b1a, th, dctn1a, disc1, dync1h1, ywhag1, ywhah, ywhaz, ywhaqa, ppp2cab, dctn2, dctn3, dctn4, dctn5, dctn6

Metabolites: Tyrosine, Dopamine, Noradrenaline, L-Dopa

Linked pathways: Apoptosis
Diagram labels: Legend; Data node for a protein coding gene or its corresponding protein; GeneProduct; Metabolite; Data node for a metabolite; Data node for pathway; pathway; Monoaminergic terminal; complex; Data node for complex; Data node for hosphorylated protein; MIM-binding of compound to another; MIM-conversion of a compound to another; MIM-catalysis of a compound by an enzyme; MIM-inhibition of a compound's function or a process
Notes on components:
- ndel1b {P}: By binding to phosphorylated NUDEL, YWHAE prevents dephosphorylation of phosphorylated NUDEL by PP2A
- th: tyrosine hydroxylase
- ndel1b: By binding to phosphorylated NUDEL, YWHAE prevents dephosphorylation of phosphorylated NUDEL by PP2A
References:
- . PMID 31901078
- Bradshaw NJ et al. (2012) DISC1-binding proteins in neural development, signalling and schizophrenia. Neuropharmacology. PMID 21195721
- Li X et al. (2021) YWHAE as an HE4 interacting protein can influence the malignant behaviour of ovarian cancer by regulating the PI3K/AKT and MAPK pathways. Cancer Cell Int. PMID 34107979
- Weinshilboum RM et al. (1971) Proportional release of norepinephrine and dopamine- -hydroxylase from sympathetic nerves. Science. PMID 5135722
- Chagraoui A et al. (2019) L-DOPA in Parkinson's Disease: Looking at the "False" Neurotransmitters and Their Meaning. Int J Mol Sci. PMID 31906250
- Wynshaw-Boris A et al. (2001) LIS1 and dynein motor function in neuronal migration and development. Genes Dev. PMID 11274050
- Wynshaw-Boris A et al. (2010) Lissencephaly: mechanistic insights from animal models and potential therapeutic strategies. Semin Cell Dev Biol. PMID 20688183
- Jacobsen KK et al. (2015) Epistatic and gene wide effects in YWHA and aromatic amino hydroxylase genes across ADHD and other common neuropsychiatric disorders: Association with YWHAE. Am J Med Genet B Neuropsychiatr Genet. PMID 26172220
- Ikeda M et al. (2008) Identification of YWHAE, a gene encoding 14-3-3epsilon, as a possible susceptibility gene for schizophrenia. Hum Mol Genet. PMID 18658164
- Kleppe R et al. (2014) Phosphorylation dependence and stoichiometry of the complex formed by tyrosine hydroxylase and 14-3-3γ. Mol Cell Proteomics. PMID 24947669
- Yang YF et al. (2019) YWHAE promotes proliferation, metastasis, and chemoresistance in breast cancer cells. Kaohsiung J Med Sci. PMID 31001932
- Toyo-oka K et al. (2003) 14-3-3epsilon is important for neuronal migration by binding to NUDEL: a molecular explanation for Miller-Dieker syndrome. Nat Genet. PMID 12796778
- Liu X et al. (2021) Responsible Genes for Neuronal Migration in the Chromosome 17p13.3: Beyond Pafah1b1(Lis1), Crk and Ywhae(14-3-3ε). Brain Sci. PMID 35053800
- Nagatsu T et al. (2022) Neuromelanin in Parkinson's Disease: Tyrosine Hydroxylase and Tyrosinase. Int J Mol Sci. PMID 35456994
- Ye F et al. (2017) DISC1 Regulates Neurogenesis via Modulating Kinetochore Attachment of Ndel1/Nde1 during Mitosis. Neuron. PMID 29103808